glycolipid desaturation

Organism: Solanum melongena
Source: EggplantCyc enzyme list, placed on PMN pathways by enzyme name (computationally predicted pathway/genome database)

Identifier: PWY-782
Synonyms: fatty acid desaturation; polyunsaturated glycolipid biosynthesis
Pathway class: Glycolipid Biosynthesis
Linked pathways: 1-18:2-2-18:2-monogalactosyldiacylglycerol -> galactolipid biosynthesis I; 1-16:0-2-18:2-digalactosyldiacylglycerol -> galactolipid biosynthesis I; 1-18:1-2-16:0-digalactosyldiacylglycerol -> galactolipid biosynthesis I; 1-18:2-2-18:2-digalactosyldiacylglycerol -> galactolipid biosynthesis I; 1-18:1-2-16:0-monogalactosyldiacylglycerol -> galactolipid biosynthesis I
Evidence in the reference record: computational

Summary (from the reference record of this pathway):
Fatty acids constitute a major component of plant membranes in the form of glycerolipids, mainly phosphoglycerolipids and glycosylglycerolipids. The majority of them have C16 or C18 carbon chains and are attached to the sn-1 and sn-2 positions of the glycerol backbone. In Arabidopsis, the major fatty acids are C16:0, C16:1, C16:2, C16:3, C18:1, C18:2, and C18:3. Unsaturated fatty acids are significant to membrane functions such as photosynthesis and cold tolerance. C16:3 and C18:3 together make up more than 90% of the fatty acid content of monogalactosyldiacylglycerol (MGDG), a major glycosylglycerolipid of leaf chloroplast membranes. C18:1 is desaturated from C18:0 in the form of stearoyl-ACP (oleate biosynthesis I (plants)) and is subsequently incorporated into glycerolipids. The rest of the unsaturated fatty acids, C16:1, C16:2, C16:3, C18:2 and C18:3, on the other hand, are desaturated from C16:0 or C18:1 after C16:0 and C18:1 are incorporated into glycerolipids. These latter desaturation processes are catalyzed by membrane-bound fatty acid desaturases, and occur in chloroplasts and ER. Fatty acid desaturation is best studied in Arabidopsis using desaturase mutants. The depicted glycosylglyceride desaturation pathway illustrates the biosynthesis of 18:3-16:3-MGDG and 18:3-18:3-DGDG, the two most abundant glycosylglycerolipid found in chloroplast membranes. It is noteworthy that desaturation occurs on both sn-1 and sn-2 acyl chains, and that the order of the desaturation steps on one chain versus the other is not known. Here, all the possible steps are presented.

Reactions in order:
1. 1-18:1-2-16:0-monogalactosyldiacylglycerol + dioxygen + 2 reduced ferredoxin [iron-sulfur] cluster + 2 H+ => 1-18:2-2-16:0-monogalactosyldiacylglycerol + 2 H2O + 2 oxidized ferredoxin [iron-sulfur] cluster (EC 1.14.19.23; RXN-8294)
   no enzyme is linked to this step in the database
2. 1-18:2-2-16:0-monogalactosyldiacylglycerol + dioxygen + 2 reduced ferredoxin [iron-sulfur] cluster + 2 H+ => 1-18:3-2-16:0-monogalactosyldiacylglycerol + 2 H2O + 2 oxidized ferredoxin [iron-sulfur] cluster (EC 1.14.19.35; RXN-8295)
   no enzyme is linked to this step in the database
3. 1-18:3-2-16:0-monogalactosyldiacylglycerol + dioxygen + 2 reduced ferredoxin [iron-sulfur] cluster + 2 H+ => 1-18:3-2-16:1-monogalactosyldiacylglycerol + 2 H2O + 2 oxidized ferredoxin [iron-sulfur] cluster (EC 1.14.19.42; RXN-8307)
   enzyme: 1-18:3-2-16:0-monogalactosyldiacylglycerol desaturase, encoded by SME2.5_00877.1_G00008.1
4. 1-18:2-2-16:0-monogalactosyldiacylglycerol + dioxygen + 2 reduced ferredoxin [iron-sulfur] cluster + 2 H+ => 1-18:2-2-16:1-monogalactosyldiacylglycerol + 2 H2O + 2 oxidized ferredoxin [iron-sulfur] cluster (EC 1.14.19.42; RXN-8304)
   enzyme: 1-18:2-2-16:0-monogalactosyldiacylglycerol desaturase, encoded by SME2.5_00877.1_G00008.1
   follows step 1
5. 1-18:1-2-16:0-monogalactosyldiacylglycerol + dioxygen + 2 reduced ferredoxin [iron-sulfur] cluster + 2 H+ => 1-18:1-2-16:1-monogalactosyldiacylglycerol + 2 H2O + 2 oxidized ferredoxin [iron-sulfur] cluster (EC 1.14.19.42; RXN-1728)
   enzyme: 1-18:1-2-16:0-monogalactosyldiacylglycerol desaturase, encoded by SME2.5_00877.1_G00008.1
6. 1-18:1-2-16:1-monogalactosyldiacylglycerol + dioxygen + 2 reduced ferredoxin [iron-sulfur] cluster + 2 H+ => 1-18:2-2-16:1-monogalactosyldiacylglycerol + 2 H2O + 2 oxidized ferredoxin [iron-sulfur] cluster (EC 1.14.19.23; RXN-8296)
   no enzyme is linked to this step in the database
7. 1-18:2-2-16:1-monogalactosyldiacylglycerol + dioxygen + 2 reduced ferredoxin [iron-sulfur] cluster + 2 H+ => 1-18:3-2-16:1-monogalactosyldiacylglycerol + 2 H2O + 2 oxidized ferredoxin [iron-sulfur] cluster (EC 1.14.19.35; RXN-8297)
   no enzyme is linked to this step in the database
   follows step 4
8. 1-18:3-2-16:1-monogalactosyldiacylglycerol + dioxygen + 2 reduced ferredoxin [iron-sulfur] cluster + 2 H+ => 1-18:3-2-16:2-monogalactosyldiacylglycerol + 2 H2O + 2 oxidized ferredoxin [iron-sulfur] cluster (EC 1.14.19.23; RXN-8308)
   no enzyme is linked to this step in the database
   follows step 3
9. 1-18:1-2-16:1-monogalactosyldiacylglycerol + dioxygen + 2 reduced ferredoxin [iron-sulfur] cluster + 2 H+ => 1-18:1-2-16:2-monogalactosyldiacylglycerol + 2 H2O + 2 oxidized ferredoxin [iron-sulfur] cluster (EC 1.14.19.23; RXN-8302)
   no enzyme is linked to this step in the database
   follows step 5
10. 1-18:1-2-16:2-monogalactosyldiacylglycerol + dioxygen + 2 reduced ferredoxin [iron-sulfur] cluster + 2 H+ => 1-18:2-2-16:2-monogalactosyldiacylglycerol + 2 H2O + 2 oxidized ferredoxin [iron-sulfur] cluster (EC 1.14.19.23; RXN-8298)
   no enzyme is linked to this step in the database
11. 1-18:2-2-16:2-monogalactosyldiacylglycerol + dioxygen + 2 reduced ferredoxin [iron-sulfur] cluster + 2 H+ => 1-18:3-2-16:2-monogalactosyldiacylglycerol + 2 H2O + 2 oxidized ferredoxin [iron-sulfur] cluster (EC 1.14.19.35; RXN-8299)
   no enzyme is linked to this step in the database
12. 1-18:3-2-16:2-monogalactosyldiacylglycerol + dioxygen + 2 reduced ferredoxin [iron-sulfur] cluster + 2 H+ => 1-18:3-2-16:3-monogalactosyldiacylglycerol + 2 H2O + 2 oxidized ferredoxin [iron-sulfur] cluster (EC 1.14.19.35; RXN-8309)
   no enzyme is linked to this step in the database
   follows step 8
13. 1-18:1-2-16:2-monogalactosyldiacylglycerol + dioxygen + 2 reduced ferredoxin [iron-sulfur] cluster + 2 H+ => 1-18:1-2-16:3-monogalactosyldiacylglycerol + 2 H2O + 2 oxidized ferredoxin [iron-sulfur] cluster (EC 1.14.19.35; RXN-8303)
   no enzyme is linked to this step in the database
   follows step 9
14. 1-18:1-2-16:3-monogalactosyldiacylglycerol + dioxygen + 2 reduced ferredoxin [iron-sulfur] cluster + 2 H+ => 1-18:2-2-16:3-monogalactosyldiacylglycerol + 2 H2O + 2 oxidized ferredoxin [iron-sulfur] cluster (EC 1.14.19.23; RXN-8300)
   no enzyme is linked to this step in the database
15. 1-18:2-2-16:1-monogalactosyldiacylglycerol + dioxygen + 2 reduced ferredoxin [iron-sulfur] cluster + 2 H+ => 1-18:2-2-16:2-monogalactosyldiacylglycerol + 2 H2O + 2 oxidized ferredoxin [iron-sulfur] cluster (EC 1.14.19.23; RXN-8305)
   no enzyme is linked to this step in the database
   follows step 4
16. 1-18:2-2-16:2-monogalactosyldiacylglycerol + dioxygen + 2 reduced ferredoxin [iron-sulfur] cluster + 2 H+ => 1-18:2-2-16:3-monogalactosyldiacylglycerol + 2 H2O + 2 oxidized ferredoxin [iron-sulfur] cluster (EC 1.14.19.35; RXN-8306)
   no enzyme is linked to this step in the database
   follows step 10
17. 1-18:2-2-16:3-monogalactosyldiacylglycerol + dioxygen + 2 reduced ferredoxin [iron-sulfur] cluster + 2 H+ => 1-18:3-2-16:3-monogalactosyldiacylglycerol + 2 H2O + 2 oxidized ferredoxin [iron-sulfur] cluster (EC 1.14.19.35; RXN-8301)
   no enzyme is linked to this step in the database
   follows step 14
18. 1-18:2-2-18:2-monogalactosyldiacylglycerol + dioxygen + 2 reduced ferredoxin [iron-sulfur] cluster + 2 H+ => 1-18:3-2-18:2-monogalactosyldiacylglycerol + 2 H2O + 2 oxidized ferredoxin [iron-sulfur] cluster (EC 1.14.19.35; RXN-8366)
   no enzyme is linked to this step in the database
19. 1-18:3-2-18:2-monogalactosyldiacylglycerol + dioxygen + 2 reduced ferredoxin [iron-sulfur] cluster + 2 H+ => 1-18:3-2-18:3-monogalactosyldiacylglycerol + 2 H2O + 2 oxidized ferredoxin [iron-sulfur] cluster (EC 1.14.99.35; RXN-8369)
   no enzyme is linked to this step in the database
20. 1-18:2-2-18:2-monogalactosyldiacylglycerol + dioxygen + 2 reduced ferredoxin [iron-sulfur] cluster + 2 H+ => 1-18:2-2-18:3-monogalactosyldiacylglycerol + 2 H2O + 2 oxidized ferredoxin [iron-sulfur] cluster (EC 1.14.19.35; RXN-8367)
   no enzyme is linked to this step in the database
21. 1-18:2-2-18:3-monogalactosyldiacylglycerol + dioxygen + 2 reduced ferredoxin [iron-sulfur] cluster + 2 H+ => 1-18:3-2-18:3-monogalactosyldiacylglycerol + 2 H2O + 2 oxidized ferredoxin [iron-sulfur] cluster (EC 1.14.19.35; RXN-8368)
   no enzyme is linked to this step in the database
22. 1-18:1-2-16:0-digalactosyldiacylglycerol + dioxygen + 2 reduced ferredoxin [iron-sulfur] cluster + 2 H+ => 1-18:2-2-16:0-digalactosyldiacylglycerol + 2 H2O + 2 oxidized ferredoxin [iron-sulfur] cluster (EC 1.14.19.23; RXN-8363)
   no enzyme is linked to this step in the database
23. 1-18:2-2-16:0-digalactosyldiacylglycerol + dioxygen + a reduced two electron carrier => 1-18:3-2-16:0-digalactosyldiacylglycerol + 2 H2O + an oxidized electron carrier (EC 1.14.19.35; RXN-8364)
   no enzyme is linked to this step in the database
24. 1-18:2-2-18:2-digalactosyldiacylglycerol + dioxygen + 2 reduced ferredoxin [iron-sulfur] cluster + 2 H+ => 1-18:2-2-18:3-digalactosyldiacylglycerol + 2 H2O + 2 oxidized ferredoxin [iron-sulfur] cluster (EC 1.14.19.35; RXN-8313)
   no enzyme is linked to this step in the database
25. 1-18:2-2-18:3-digalactosyldiacylglycerol + dioxygen + 2 reduced ferredoxin [iron-sulfur] cluster + 2 H+ => 1-18:3-2-18:3-digalactosyldiacylglycerol + 2 H2O + 2 oxidized ferredoxin [iron-sulfur] cluster (EC 1.14.19.35; RXN-8314)
   no enzyme is linked to this step in the database
26. 1-18:2-2-18:2-digalactosyldiacylglycerol + dioxygen + 2 reduced ferredoxin [iron-sulfur] cluster + 2 H+ => 1-18:3-2-18:2-digalactosyldiacylglycerol + 2 H2O + 2 oxidized ferredoxin [iron-sulfur] cluster (EC 1.14.19.35; RXN-8310)
   no enzyme is linked to this step in the database
27. 1-18:3-2-18:2-digalactosyldiacylglycerol + dioxygen + 2 reduced ferredoxin [iron-sulfur] cluster + 2 H+ => 1-18:3-2-18:3-digalactosyldiacylglycerol + 2 H2O + 2 oxidized ferredoxin [iron-sulfur] cluster (EC 1.14.19.35; RXN-8311)
   no enzyme is linked to this step in the database
28. 1-16:0-2-18:2-digalactosyldiacylglycerol + dioxygen + 2 reduced ferredoxin [iron-sulfur] cluster + 2 H+ => 1-16:0-2-18:3-digalactosyldiacylglycerol + 2 H2O + 2 oxidized ferredoxin [iron-sulfur] cluster (EC 1.14.19.35; RXN-8365)
   no enzyme is linked to this step in the database

Genes (1): SME2.5_00877.1_G00008.1
